Pathway: Glycine, serine and threonine metabolism - Methyloprofundus sp. INp10_methR40d
KEGG pathway mein00260
Organism: Methyloprofundus sp. INp10_methR40d (Prokaryotes > Bacteria > other Gammaproteobacteria > Methyloprofundus)
Derived from the reference map by orthology, which does not show that the pathway is active here.
Class: Metabolism > Amino acid metabolism

## Threonine biosynthesis, aspartate => homoserine => threonine (module M00018, complete in this genome)
Step 1: L-Aspartate => 4-Phospho-L-aspartate. ATP + L-Aspartate <=> ADP + 4-Phospho-L-aspartate (R00480, EC 2.7.2.4). Catalysed by aspartate kinase: methR_P2930.
Step 2: 4-Phospho-L-aspartate => L-Aspartate 4-semialdehyde. L-Aspartate 4-semialdehyde + Orthophosphate + NADP+ <=> 4-Phospho-L-aspartate + NADPH + H+ (R02291, EC 1.2.1.11). Catalysed by aspartate-semialdehyde dehydrogenase: methR_P1403.
Step 3: L-Aspartate 4-semialdehyde <=> L-Homoserine. L-Homoserine + NAD+ <=> L-Aspartate 4-semialdehyde + NADH + H+ (R01773, EC 1.1.1.3). Catalysed by homoserine dehydrogenase: methR_P2813. Alternatively: L-Homoserine + NADP+ <=> L-Aspartate 4-semialdehyde + NADPH + H+ (R01775, EC 1.1.1.3). Catalysed by homoserine dehydrogenase: methR_P2813.
Step 4: L-Homoserine => O-Phospho-L-homoserine. ATP + L-Homoserine <=> ADP + O-Phospho-L-homoserine (R01771, EC 2.7.1.39). Catalysed by homoserine kinase type II: methR_P2857.
Step 5: O-Phospho-L-homoserine => L-Threonine. O-Phospho-L-homoserine + H2O <=> L-Threonine + Orthophosphate (R01466, EC 4.2.3.1). Catalysed by threonine synthase: methR_P2814.

## Serine biosynthesis, glycerate-3P => serine (module M00020, complete in this genome)
Step 1: 3-Phospho-D-glycerate <=> 3-Phosphonooxypyruvate. 3-Phospho-D-glycerate + NAD+ <=> 3-Phosphonooxypyruvate + NADH + H+ (R01513, EC 1.1.1.95). Catalysed by D-3-phosphoglycerate dehydrogenase / 2-oxoglutarate reductase: methR_P2159.
Step 2: 3-Phosphonooxypyruvate <=> O-Phospho-L-serine. O-Phospho-L-serine + 2-Oxoglutarate <=> 3-Phosphonooxypyruvate + L-Glutamate (R04173, EC 2.6.1.52). Catalysed by phosphoserine aminotransferase: methR_P1935.
Step 3: O-Phospho-L-serine => L-Serine. O-Phospho-L-serine + H2O <=> L-Serine + Orthophosphate (R00582, EC 3.1.3.3). Catalysed by phosphoserine phosphatase: methR_P2158.

## Glycine cleavage system (module M00621, complete in this genome)
Step 1: Glycine + Lipoylprotein <=> [Protein]-S8-aminomethyldihydrolipoyllysine + CO2 (R03425, EC 1.4.4.2). Catalysed by glycine cleavage system P protein (glycine dehydrogenase): methR_P0394.
Step 2: [Protein]-S8-aminomethyldihydrolipoyllysine + Tetrahydrofolate <=> Dihydrolipoylprotein + 5,10-Methylenetetrahydrofolate + Ammonia (R04125, EC 2.1.2.10). Catalysed by glycine cleavage system T protein (aminomethyltransferase): methR_P2392.
Step 3: Dihydrolipoylprotein => Lipoylprotein. Dihydrolipoylprotein + NAD+ <=> Lipoylprotein + NADH + H+ (R03815, EC 1.8.1.4). Catalysed by dihydrolipoyl dehydrogenase: methR_P1056, methR_P2901.
Step 4: From the substrate of step 2: Glycine + Tetrahydrofolate => Ammonia + 5,10-Methylenetetrahydrofolate. Glycine + Tetrahydrofolate + NAD+ <=> 5,10-Methylenetetrahydrofolate + Ammonia + CO2 + NADH + H+ (R01221, EC 1.4.1.27). Catalysed by glycine cleavage system P protein (glycine dehydrogenase): methR_P0394; dihydrolipoyl dehydrogenase: methR_P1056, methR_P2901; glycine cleavage system T protein (aminomethyltransferase): methR_P2392; glycine cleavage system H protein: methR_P2090.

## Further reactions
- Glycine <=> L-Serine. 5,10-Methylenetetrahydrofolate + Glycine + H2O <=> Tetrahydrofolate + L-Serine (R00945, EC 2.1.2.1). Catalysed by glycine hydroxymethyltransferase: methR_P0715.
- L-Serine => Pyruvate. L-Serine <=> Pyruvate + Ammonia (R00220, EC 4.3.1.19). Catalysed by threonine dehydratase: methR_P0020.
- Glycine <=> Glyoxylate. Glycine + 2-Oxoglutarate <=> Glyoxylate + L-Glutamate (R00372, EC 2.6.1.44). Catalysed by alanine-glyoxylate transaminase / serine-glyoxylate transaminase / serine-pyruvate transaminase: methR_P2138.
- L-Threonine => 2-Oxobutanoate. L-Threonine <=> 2-Oxobutanoate + Ammonia (R00996, EC 4.3.1.19). Catalysed by threonine dehydratase: methR_P0020.
- L-Serine <=> Hydroxypyruvate. L-Serine + Pyruvate <=> Hydroxypyruvate + L-Alanine (R00585, EC 2.6.1.51). Catalysed by alanine-glyoxylate transaminase / serine-glyoxylate transaminase / serine-pyruvate transaminase: methR_P2138.
- L-Serine <=> Glycine. L-Serine + Glyoxylate <=> Hydroxypyruvate + Glycine (R00588, EC 2.6.1.45). Catalysed by alanine-glyoxylate transaminase / serine-glyoxylate transaminase / serine-pyruvate transaminase: methR_P2138.
- L-Serine => Phosphatidylserine. CDP-diacylglycerol + L-Serine <=> CMP + Phosphatidylserine (R01800, EC 2.7.8.8). Catalysed by CDP-diacylglycerol---serine O-phosphatidyltransferase: methR_P1674.
- L-Serine => L-Tryptophan. L-Serine + Indoleglycerol phosphate <=> L-Tryptophan + D-Glyceraldehyde 3-phosphate + H2O (R02722, EC 4.2.1.20). Catalysed by tryptophan synthase alpha chain: methR_P1441; tryptophan synthase beta chain: methR_P1442.
- D-Glycerate => 2-Phospho-D-glycerate. D-Glycerate + ATP <=> 2-Phospho-D-glycerate + ADP (R08572, EC 2.7.1.165). Catalysed by glycerate 2-kinase: methR_P0716.
- 2-Phospho-D-glycerate <=> 3-Phospho-D-glycerate (R01518, EC 5.4.2.12). Catalysed by 2,3-bisphosphoglycerate-independent phosphoglycerate mutase: methR_P1234, methR_P3404.

## Modules complete in this genome
- Serine biosynthesis, glycerate-3P => serine (M00020)
- Threonine biosynthesis, aspartate => homoserine => threonine (M00018)
- Glycine cleavage system (M00621)
